Organism: Aspergillus niger CBS 513.88. Proteins placed by automatic annotation (unreviewed entries).

Sub-pathway: phosphatidylethanolamine from CDP-diacylglycerol
Step 1 of 2: CDP-diacylglycerol--serine O-phosphatidyltransferase (EC 2.7.8.8). Genes: An01g09480 (A2Q9X9)
  a CDP-1,2-diacyl-sn-glycerol + L-serine = a 1,2-diacyl-sn-glycero-3-phospho-L-serine + CMP + H(+) [RHEA:16913]
Step 2 of 2: phosphatidylserine decarboxylase (EC 4.1.1.65). Genes: PSD1 (An01g14110, A2QB72), PSD2 (An09g04710, A2QU82)
  a 1,2-diacyl-sn-glycero-3-phospho-L-serine + H(+) = a 1,2-diacyl-sn-glycero-3-phosphoethanolamine + CO2 [RHEA:20828]

Not placed at a step:
Other members. Genes: An03g02830 (A2QGE0), An04g00140 (A2QHJ9)

Pathway: phosphatidylethanolamine biosynthesis (phospholipid metabolism) in Aspergillus niger CBS 513.88.
